CA1P biosynthesis

Organism: Daucus carota subsp. Sativus
Source: CarrotCyc enzyme list, placed on PMN pathways by enzyme name (computationally predicted pathway/genome database)

Reactions in order:
1. β-D-fructofuranose 1,6-bisphosphate => hamamelose-2^1,5-bisphosphate (RXNQT-4146)
   no enzyme is linked to this step in the database
2. hamamelose-2^1,5-bisphosphate + 2 H2O => hamamelose + 2 phosphate (RXNQT-4147)
   no enzyme is linked to this step in the database
3. hamamelose => 2-carboxy-D-arabinitol (RXNQT-4148)
   no enzyme is linked to this step in the database
4. H2O + 2-carboxy-D-arabinitol 1-phosphate => phosphate + 2-carboxy-D-arabinitol (EC 3.1.3.63; 2-CARBOXY-D-ARABINITOL-1-PHOSPHATASE-RXN)
   enzyme: 2-carboxy-D-arabinitol-1-phosphatase, encoded by DCAR_012167

Genes (1): DCAR_012167

Identifier: PWYQT-4433
Synonyms: 2-carboxy-D-arabinitol 1-phosphate biosynthesis
Pathway class: Sugar Derivative Biosynthesis

Summary (from the reference record of this pathway):
General Information: 2-carboxy-D-arabinitol 1-phosphate (CA1P) limits photosynthetic CO2 assimilation at low light because it is a potent, naturally occurring inhibitor of Rubisco (ribulose-1,5-bisphosphate carboxylase/oxygenase; see Calvin-Benson-Bassham cycle). Indeed, Rubisco is only active when an essential lysine residue within the large subunit is carbamylated with CO2 followed by coordination of Mg2+ to form a ternary complex at the catalytic site [PMID 11848907]. CA1P is a naturally occurring analogue of the transition-state of the carboxylase reaction. Its tight binding to the active site of carbamylated Rubisco inhibits the enzyme's catalytic activity [PMID 16593807]. CA1P is important in the diurnal regulation of photosynthesis, particularly during periods of low irradiance or darkness. On transition from dark to light, Rubisco activase promotes the release of CA1P from the catalytic site of Rubisco, and free CA1P is rendered noninhibitory by the action of a light-activated CA1P-phosphatase. CA1P has been shown to be synthesized in a variety of plant species including Arabidopsis thaliana [PMID 16668153] but its biosynthetic pathway has only been determined by radiotracer experiments [PMID 16669073, 11917127] and no enzymes of this biosynthetic process have been characterized.
